# Cysteine and methionine metabolism - Cohnella abietis
KEGG pathway cohn00270
Organism: Cohnella abietis (Prokaryotes > Bacteria > Bacilli > Cohnella)
Genes are placed on KEGG's reference pathway by orthology. The organism may not use every step.
Class: Metabolism > Amino acid metabolism

Cysteine and methionine are sulfur-containing amino acids. Cysteine is synthesized from serine through different pathways in different organism groups. In bacteria and plants, cysteine is converted from serine (via acetylserine) by transfer of hydrogen sulfide. In animals, methionine-derived homocysteine is used as sulfur source and its condensation product with serine (cystathionine) is converted to cysteine. Cysteine is metabolized to pyruvate in multiple routes. Methionine is an essential amino acid, which animals cannot synthesize. In bacteria and plants, methionine is synthesized from aspartate. S-Adenosylmethionine (SAM), synthesized from methionine and ATP, is a methyl group donor in many important transfer reactions including DNA methylation for regulation of gene expression. SAM may also be used to regenerate methionine in the methionine salvage pathway.

Methionine biosynthesis, aspartate => homoserine => methionine (module M00017, complete in this genome):
Step 1: L-Aspartate => 4-Phospho-L-aspartate. ATP + L-Aspartate <=> ADP + 4-Phospho-L-aspartate (R00480, EC 2.7.2.4). Catalysed by aspartate kinase: KCTCHS21_24630, KCTCHS21_37770.
Step 2: 4-Phospho-L-aspartate => L-Aspartate 4-semialdehyde. L-Aspartate 4-semialdehyde + Orthophosphate + NADP+ <=> 4-Phospho-L-aspartate + NADPH + H+ (R02291, EC 1.2.1.11). Catalysed by aspartate-semialdehyde dehydrogenase: asd (KCTCHS21_37780).
Step 3: L-Aspartate 4-semialdehyde <=> L-Homoserine. L-Homoserine + NAD+ <=> L-Aspartate 4-semialdehyde + NADH + H+ (R01773, EC 1.1.1.3). Catalysed by homoserine dehydrogenase: hom (KCTCHS21_19460). Alternatively: L-Homoserine + NADP+ <=> L-Aspartate 4-semialdehyde + NADPH + H+ (R01775, EC 1.1.1.3). Catalysed by homoserine dehydrogenase: hom.
Step 4: L-Homoserine <=> O-Succinyl-L-homoserine. Succinyl-CoA + L-Homoserine <=> CoA + O-Succinyl-L-homoserine (R01777, EC 2.3.1.46). Catalysed by homoserine O-succinyltransferase/O-acetyltransferase: KCTCHS21_16140.
Step 5: O-Succinyl-L-homoserine => L-Cystathionine. O-Succinyl-L-homoserine + L-Cysteine <=> L-Cystathionine + Succinate (R03260, EC 2.5.1.48). Catalysed by cystathionine gamma-synthase: KCTCHS21_16150.
Step 6: From the product of step 3: L-Homoserine => O-Phospho-L-homoserine. ATP + L-Homoserine <=> ADP + O-Phospho-L-homoserine (R01771, EC 2.7.1.39). Catalysed by homoserine kinase: thrB (KCTCHS21_19470).
Step 7: O-Phospho-L-homoserine => L-Cystathionine. Reaction R13363. No gene is listed for this step.
Step 8: L-Cystathionine => L-Homocysteine. L-Cystathionine + H2O <=> L-Homocysteine + Ammonia + Pyruvate (R01286, EC 4.4.1.13). Catalysed by cysteine-S-conjugate beta-lyase: KCTCHS21_16160.
Step 9: L-Homocysteine => L-Methionine. 5-Methyltetrahydrofolate + L-Homocysteine <=> Tetrahydrofolate + L-Methionine (R00946, EC 2.1.1.13). Catalysed by 5-methyltetrahydrofolate--homocysteine methyltransferase: metH (KCTCHS21_30590); methionine synthase / methylenetetrahydrofolate reductase (NADH): yitJ (KCTCHS21_39340). Alternatively: 5-Methyltetrahydropteroyltri-L-glutamate + L-Homocysteine <=> Tetrahydropteroyltri-L-glutamate + L-Methionine (R04405, EC 2.1.1.14). Catalysed by 5-methyltetrahydropteroyltriglutamate--homocysteine methyltransferase: metE (KCTCHS21_15720).

Cysteine biosynthesis, serine => cysteine (module M00021, complete in this genome):
Step 1: L-Serine <=> O-Acetyl-L-serine. L-Serine + Acetyl-CoA <=> O-Acetyl-L-serine + CoA (R00586, EC 2.3.1.30). Catalysed by serine O-acetyltransferase: cysE (KCTCHS21_54600).
Step 2: O-Acetyl-L-serine + Hydrogen sulfide => L-Cysteine. O-Acetyl-L-serine + Hydrogen sulfide <=> L-Cysteine + Acetate (R00897, EC 2.5.1.47). Catalysed by cysteine synthase: cysK_1 (KCTCHS21_00820), KCTCHS21_17090, cysK_2 (KCTCHS21_34070).

Methionine degradation (module M00035, partly present):
Step 1: L-Methionine => S-Adenosyl-L-methionine. Orthophosphate + Diphosphate + S-Adenosyl-L-methionine <=> ATP + L-Methionine + H2O (R00177, EC 2.5.1.6). Catalysed by S-adenosylmethionine synthetase: metK (KCTCHS21_55640).
Step 2: S-Adenosyl-L-methionine => S-Adenosyl-L-homocysteine. S-Adenosyl-L-methionine + DNA cytosine <=> S-Adenosyl-L-homocysteine + 5-Methylcytosine in DNA (R04858, EC 2.1.1.37). Catalysed by DNA (cytosine-5)-methyltransferase 1: dcm (KCTCHS21_01660).
Step 3: S-Adenosyl-L-homocysteine => L-Homocysteine. S-Adenosyl-L-homocysteine + H2O <=> Adenosine + L-Homocysteine (R00192, EC 3.13.2.1). Catalysed by adenosylhomocysteinase: KCTCHS21_40860.
Step 4: L-Serine + L-Homocysteine => L-Cystathionine. Reaction R01290. No gene is listed for this step.

Further reactions:
- S-Adenosylmethioninamine => 5'-Methylthioadenosine. S-Adenosylmethioninamine + Putrescine <=> 5'-Methylthioadenosine + Spermidine (R01920, EC 2.5.1.16). Catalysed by spermidine synthase: KCTCHS21_35420.
- 5'-Methylthioadenosine => 5-Methylthio-D-ribose. 5'-Methylthioadenosine + H2O <=> Adenine + 5-Methylthio-D-ribose (R01401, EC 3.2.2.9). Catalysed by adenosylhomocysteine nucleosidase: mtnN_1 (KCTCHS21_00120), mtnN_2 (KCTCHS21_39650).
- 5'-Methylthioadenosine => S-Methyl-5-thio-D-ribose 1-phosphate. 5'-Methylthioadenosine + Orthophosphate <=> Adenine + S-Methyl-5-thio-D-ribose 1-phosphate (R01402, EC 2.4.2.28). Catalysed by purine-nucleoside/S-methyl-5'-thioadenosine phosphorylase / adenosine deaminase: KCTCHS21_40600.
- 2-Hydroxy-3-keto-5-methylthiopentenyl-1-phosphate => 1,2-Dihydroxy-5-(methylthio)pent-1-en-3-one. 2-Hydroxy-3-keto-5-methylthiopentenyl-1-phosphate + H2O <=> 1,2-Dihydroxy-5-(methylthio)pent-1-en-3-one + Orthophosphate (R07394, EC 3.1.3.87). Catalysed by 2-hydroxy-3-keto-5-methylthiopentenyl-1-phosphate phosphatase: mtnX (KCTCHS21_26510).
- 4-Methylthio-2-oxobutanoic acid <=> L-Methionine. L-Glutamine + 4-Methylthio-2-oxobutanoic acid <=> 2-Oxoglutaramate + L-Methionine (R12507, EC 2.6.1.117). Catalysed by L-glutamine---4-(methylsulfanyl)-2-oxobutanoate aminotransferase: mtnE (KCTCHS21_26560).
- S-Adenosyl-L-homocysteine => S-Ribosyl-L-homocysteine. S-Adenosyl-L-homocysteine + H2O <=> S-Ribosyl-L-homocysteine + Adenine (R00194, EC 3.2.2.9). Catalysed by adenosylhomocysteine nucleosidase: mtnN_1, mtnN_2.
- Methanethiol => L-Methionine. O-Acetyl-L-homoserine + Methanethiol <=> L-Methionine + Acetate (R00651, EC 2.5.1.49). Catalysed by O-acetylhomoserine (thiol)-lyase: KCTCHS21_10320, KCTCHS21_33710, KCTCHS21_41710.
- 5'-Methylthioadenosine => 5'-S-Methyl-5'-thioinosine. 5'-Methylthioadenosine + H2O <=> 5'-S-Methyl-5'-thioinosine + Ammonia (R09660, EC 3.5.4.31). Catalysed by 5-methylthioadenosine/S-adenosylhomocysteine deaminase: KCTCHS21_02430, mtaD_1 (KCTCHS21_26410), mtaD_2 (KCTCHS21_34850).
- S-Inosyl-L-homocysteine => S-Adenosyl-L-homocysteine. S-Adenosyl-L-homocysteine + H2O <=> S-Inosyl-L-homocysteine + Ammonia (R00193, EC 3.5.4.28). Catalysed by 5-methylthioadenosine/S-adenosylhomocysteine deaminase: KCTCHS21_02430, mtaD_1, mtaD_2.
- L-Homoserine => O-Acetyl-L-homoserine. Acetyl-CoA + L-Homoserine <=> CoA + O-Acetyl-L-homoserine (R01776, EC 2.3.1.31). Catalysed by homoserine O-succinyltransferase/O-acetyltransferase: KCTCHS21_16140.
- O-Acetyl-L-homoserine => L-Homocysteine. O-Acetyl-L-homoserine + Hydrogen sulfide <=> L-Homocysteine + Acetate (R01287, EC 2.5.1.49). Catalysed by O-acetylhomoserine (thiol)-lyase: KCTCHS21_10320, KCTCHS21_33710, KCTCHS21_41710.
- O-Acetyl-L-homoserine => L-Homocysteine. O-Acetyl-L-homoserine + Thiosulfate + Thioredoxin + H+ <=> L-Homocysteine + Sulfite + Thioredoxin disulfide + Acetate (R02026). Catalysed by cystathionine gamma-synthase: KCTCHS21_16150; O-acetylhomoserine (thiol)-lyase: KCTCHS21_10320, KCTCHS21_33710, KCTCHS21_41710.
- O-Acetyl-L-homoserine => L-Cystathionine. O-Acetyl-L-homoserine + L-Cysteine <=> L-Cystathionine + Acetate (R03217, EC 2.5.1.48). Catalysed by cystathionine gamma-synthase: KCTCHS21_16150.
- O-Succinyl-L-homoserine => 2-Oxobutanoate. O-Succinyl-L-homoserine + H2O <=> 2-Oxobutanoate + Succinate + Ammonia (R00999, EC 2.5.1.48). Catalysed by cystathionine gamma-synthase: KCTCHS21_16150.
- 2-Oxobutanoate <=> (S)-2-Aminobutanoate. (S)-2-Aminobutanoate + 2-Oxoglutarate <=> 2-Oxobutanoate + L-Glutamate (R10991, EC 2.6.1.42). Catalysed by branched-chain amino acid aminotransferase: ilvK (KCTCHS21_57980).
- O-Succinyl-L-homoserine => L-Homocysteine. O-Succinyl-L-homoserine + Hydrogen sulfide <=> L-Homocysteine + Succinate (R01288, EC 2.5.1.48). Catalysed by cystathionine gamma-synthase: KCTCHS21_16150.
- L-Cysteine <=> Pyruvate. L-Cysteine + H2O <=> Hydrogen sulfide + Pyruvate + Ammonia (R00782, EC 4.4.1.13). Catalysed by cysteine-S-conjugate beta-lyase: KCTCHS21_16160.
- Mercaptopyruvate => 3-Mercaptolactate. 3-Mercaptolactate + NAD+ <=> Mercaptopyruvate + NADH + H+ (R03104, EC 1.1.1.27). Catalysed by L-lactate dehydrogenase: ldh2 (KCTCHS21_23880).
- Mercaptopyruvate => Pyruvate. Mercaptopyruvate + Thioredoxin <=> Hydrogen sulfide + Pyruvate + Thioredoxin disulfide (R03105, EC 2.8.1.2). Catalysed by thiosulfate/3-mercaptopyruvate sulfurtransferase: KCTCHS21_01940, KCTCHS21_34060, KCTCHS21_34560.
- L-Cystine => Thiocysteine. L-Cystine + H2O <=> Pyruvate + Ammonia + Thiocysteine (R02408, EC 4.4.1.13). Catalysed by cysteine-S-conjugate beta-lyase: KCTCHS21_16160.
- L-Serine => Dehydroalanine. L-Serine <=> Dehydroalanine + H2O (R00590, EC 4.3.1.17). Catalysed by L-serine dehydratase: KCTCHS21_56840, sdaAB (KCTCHS21_56850).
- O-Phospho-L-serine <=> 3-Phosphonooxypyruvate. O-Phospho-L-serine + 2-Oxoglutarate <=> 3-Phosphonooxypyruvate + L-Glutamate (R04173, EC 2.6.1.52). Catalysed by phosphoserine aminotransferase: serC (KCTCHS21_16400).
- 3-Phosphonooxypyruvate <=> 3-Phospho-D-glycerate. 3-Phospho-D-glycerate + NAD+ <=> 3-Phosphonooxypyruvate + NADH + H+ (R01513, EC 1.1.1.95). Catalysed by D-3-phosphoglycerate dehydrogenase / 2-oxoglutarate reductase: KCTCHS21_21510, KCTCHS21_25620, KCTCHS21_44320, KCTCHS21_48680, KCTCHS21_50140.
- O-Phospho-L-serine => L-Cysteine. O-Phospho-L-serine + Hydrogen sulfide <=> L-Cysteine + Orthophosphate (R07274, EC 2.5.1.47). Catalysed by cysteine synthase: cysK_1, KCTCHS21_17090, cysK_2.
- (2R)-3-Sulfolactate <=> 3-Sulfopyruvate. (2R)-3-Sulfolactate + NAD+ <=> 3-Sulfopyruvate + NADH + H+ (R07136, EC 1.1.1.37). Catalysed by malate dehydrogenase: mdh (KCTCHS21_43790).

Modules complete in this genome:
- Cysteine biosynthesis, serine => cysteine (M00021)
- Methionine biosynthesis, aspartate => homoserine => methionine (M00017)
